Organism: Setaria italica. Proteins placed by automatic annotation (unreviewed entries).

Sub-pathway: pyruvate from L-alanine
Step 1 of 1: glycine transaminase (EC 2.6.1.4); alanine--glyoxylate transaminase (EC 2.6.1.44). Genes: LOC101767913 (K3ZSX0)
  glycine + 2-oxoglutarate = glyoxylate + L-glutamate [RHEA:14089]
  glyoxylate + L-alanine = glycine + pyruvate [RHEA:24248]
Step 1 of 1: alanine transaminase (EC 2.6.1.2). Genes: SETIT_032667mg (K4A1C4), LOC101784434 (K4A868)
  L-alanine + 2-oxoglutarate = pyruvate + L-glutamate [RHEA:19453]

Not placed at a step:
Other members. Genes: SETIT_032523mg (K4A0Y2), LOC101784839 (K4A967)

Pathway: L-alanine degradation via transaminase pathway (amino-acid degradation) in Setaria italica.
